Organism: Trifolium pratense
Source: MapMan bin assignment (PLAZA 5.0)

Genes assigned to this bin (1):
- TPR.G21742

MapMan bin: Cell cycle organisation > mitosis and meiosis > meiotic recombination > meiotic double strand break processing > ssDNA endonuclease (COM1/SAE2)
Identifier: 13.3.5.3.3
Parent bin: Cell cycle organisation > mitosis and meiosis > meiotic recombination > meiotic double strand break processing
